# Chlorocyclohexane and chlorobenzene degradation - Spongiibacter sp. IMCC21906
KEGG pathway spoi00361
Organism: Spongiibacter sp. IMCC21906 (Prokaryotes > Bacteria > other Gammaproteobacteria > Spongiibacter)
Genes are placed on KEGG's reference pathway by orthology. The organism may not use every step.
Class: Metabolism > Xenobiotics biodegradation and metabolism

## Reactions
* 1,3,4,6-Tetrachloro-1,4-cyclohexadiene => 2,4,5-Trichloro-2,5-cyclohexadiene-1-ol. 1,3,4,6-Tetrachloro-1,4-cyclohexadiene + H2O <=> 2,4,5-Trichloro-2,5-cyclohexadiene-1-ol + Hydrochloric acid (R05369, EC 3.8.1.5). Catalysed by haloalkane dehalogenase: IMCC21906_01090.
* 2,4,5-Trichloro-2,5-cyclohexadiene-1-ol => 2,5-Dichloro-2,5-cyclohexadiene-1,4-diol. 2,4,5-Trichloro-2,5-cyclohexadiene-1-ol + H2O <=> 2,5-Dichloro-2,5-cyclohexadiene-1,4-diol + Hydrochloric acid (R05370, EC 3.8.1.5). Catalysed by haloalkane dehalogenase: IMCC21906_01090.
* 2,5-Dichloro-carboxymethylenebut-2-en-4-olide => 2,5-Dichloro-4-oxohex-2-enedioate. 2,5-Dichloro-carboxymethylenebut-2-en-4-olide + H2O <=> 2,5-Dichloro-4-oxohex-2-enedioate (R06835, EC 3.1.1.45). Catalysed by carboxymethylenebutenolidase: IMCC21906_00313.
* cis-2-Chloro-4-carboxymethylenebut-2-en-1,4-olide => 2-Chloromaleylacetate. cis-2-Chloro-4-carboxymethylenebut-2-en-1,4-olide + H2O <=> 2-Chloromaleylacetate (R05511, EC 3.1.1.45). Catalysed by carboxymethylenebutenolidase: IMCC21906_00313.
* trans-4-Carboxymethylenebut-2-en-4-olide => 2-Maleylacetate. trans-4-Carboxymethylenebut-2-en-4-olide + H2O <=> 2-Maleylacetate (R06838, EC 3.1.1.45). Catalysed by carboxymethylenebutenolidase: IMCC21906_00313.
* cis-4-Carboxymethylenebut-2-en-4-olide => 2-Maleylacetate. cis-4-Carboxymethylenebut-2-en-4-olide + H2O <=> 2-Maleylacetate (R03893, EC 3.1.1.45). Catalysed by carboxymethylenebutenolidase: IMCC21906_00313.
* Protoanemonin => cis-Acetylacrylate. Protoanemonin + H2O <=> cis-Acetylacrylate (R05510, EC 3.1.1.45). Catalysed by carboxymethylenebutenolidase: IMCC21906_00313.
* beta-1,2,3,4,5,6-Hexachlorocyclohexane => beta-2,3,4,5,6-Pentachlorocyclohexanol. beta-1,2,3,4,5,6-Hexachlorocyclohexane + H2O <=> beta-2,3,4,5,6-Pentachlorocyclohexanol + Hydrochloric acid (R07669, EC 3.8.1.5). Catalysed by haloalkane dehalogenase: IMCC21906_01090.
* beta-2,3,4,5,6-Pentachlorocyclohexanol => beta-2,3,5,6-Tetrachloro-1,4-cyclohexanediol. beta-2,3,4,5,6-Pentachlorocyclohexanol + H2O <=> beta-2,3,5,6-Tetrachloro-1,4-cyclohexanediol + Hydrochloric acid (R07670, EC 3.8.1.5). Catalysed by haloalkane dehalogenase: IMCC21906_01090.
* 2,3,5-Trichlorodienelactone => 2,3,5-Trichloromaleylacetate. 2,3,5-Trichlorodienelactone + H2O <=> 2,3,5-Trichloromaleylacetate (R09136, EC 3.1.1.45). Catalysed by carboxymethylenebutenolidase: IMCC21906_00313.
